# Lysine degradation - Thermus antranikianii
KEGG pathway tant00310
Organism: Thermus antranikianii (Prokaryotes > Bacteria > Deinococcota > Thermus)
Genes are placed on KEGG's reference pathway by orthology. The organism may not use every step.
Class: Metabolism > Amino acid metabolism

Reactions:
  Glutaryl-CoA => Crotonoyl-CoA. Glutaryl-CoA + Electron-transferring flavoprotein <=> Crotonoyl-CoA + Reduced electron-transferring flavoprotein + CO2 (R02488, EC 1.3.8.6). Catalysed by glutaryl-CoA dehydrogenase: KNN15_00685.
  Acetoacetyl-CoA => Acetyl-CoA. 2 Acetyl-CoA <=> CoA + Acetoacetyl-CoA (R00238, EC 2.3.1.9). Catalysed by acetyl-CoA C-acetyltransferase: KNN15_08885, KNN15_09450.
  Delta1-Piperideine-2-carboxylate => L-Pipecolate. L-Pipecolate + NADP+ <=> Delta1-Piperideine-2-carboxylate + NADPH + H+ (R02203, EC 1.5.1.1). Catalysed by 1-piperideine-2-carboxylate/1-pyrroline-2-carboxylate reductase [NAD(P)H]: KNN15_12430.
  [Dihydrolipoyllysine-residue succinyltransferase] S-glutaryldihydrolipoyllysine => Glutaryl-CoA. Glutaryl-CoA + Enzyme N6-(dihydrolipoyl)lysine <=> CoA + [Dihydrolipoyllysine-residue succinyltransferase] S-glutaryldihydrolipoyllysine (R02571, EC 2.3.1.61). Catalysed by 2-oxoglutarate dehydrogenase E2 component (dihydrolipoamide succinyltransferase): odhB (KNN15_05545).
  Enzyme N6-(dihydrolipoyl)lysine => Enzyme N6-(lipoyl)lysine. Enzyme N6-(dihydrolipoyl)lysine + NAD+ <=> Enzyme N6-(lipoyl)lysine + NADH + H+ (R07618, EC 1.8.1.4). Catalysed by dihydrolipoyl dehydrogenase: lpdA (KNN15_05380), lpdA (KNN15_05550).
  Cadaverine => 5-Aminopentanal. Cadaverine + 2-Oxoglutarate <=> 5-Aminopentanal + L-Glutamate (R12214, EC 2.6.1.82). Catalysed by putrescine aminotransferase: KNN15_09740.
  Delta1-Piperideine-2-carboxylate => L-Pipecolate. L-Pipecolate + NAD+ <=> Delta1-Piperideine-2-carboxylate + NADH + H+ (R02201, EC 1.5.1.1). Catalysed by 1-piperideine-2-carboxylate/1-pyrroline-2-carboxylate reductase [NAD(P)H]: KNN15_12430.
